Organism: Spirodela polyrhiza
Source: MapMan bin assignment (MapMan store resource 545)

Genes assigned to this bin (2):
- spipo13g0011000
- spipo9g0042400

MapMan bin: RNA processing > RNA homeostasis > Exosome complex > EXO9 core complex > component RRP45
Identifier: 16.4.2.1.5
Parent bin: RNA processing > RNA homeostasis > Exosome complex > EXO9 core complex
